RNA processing > messenger ribonucleoprotein particle (mRNP) > mRNP export > TREX/THO mRNP trafficking complex > THO subcomplex > THOC1/HPR1 component
Galdieria sulphuraria, MapMan bin assignment (Mercator4 X4, Ensembl Plants 39)

Identifier: 16.9.1.1.1.1
Parent bin: RNA processing > messenger ribonucleoprotein particle (mRNP) > mRNP export > TREX/THO mRNP trafficking complex > THO subcomplex

Genes assigned to this bin (1):
- Gasu_31170 (THO complex subunit 1)
